Folate biosynthesis in Nitrosomonas europaea ATCC 19718

Genome GCF_000009145.1 (Betaproteobacteria); 7 of 9 orthologous groups present.

- FolE2, GTP cyclohydrolase II (COG1469; EC 3.5.4.16): ALW85_RS06040 (WP_011111754.1, 268 aa)
- NIF3, GTP cyclohydrolase II (COG0327; EC 3.5.4.16): ALW85_RS07890 (WP_011112077.1, 248 aa)
- FolB, Dihydroneopterin aldolase (COG1539; EC 4.1.2.25): ALW85_RS01155 (WP_011110868.1, 117 aa)
- FolK, 7,8-dihydro-6-hydroxymethylpterin-pyrophosphokinase (COG0801; EC 2.7.6.3): ALW85_RS00400 (WP_011110722.1, 170 aa)
- FolP, Dihydropteroate synthase (COG0294; EC 2.5.1.15): ALW85_RS02795 (WP_050731231.1, 265 aa)
- FolC, Folylpolyglutamate synthase/Dihydrofolate synthase (COG0285; EC 6.3.2.12;EC 6.3.2.17): ALW85_RS03635 (WP_011111317.1, 430 aa)
- FolA, Dihydrofolate reductase (COG0262; EC 1.5.1.3): ALW85_RS02990 (WP_011111193.1, 182 aa)
Not found in this genome: FolE (COG0302), PhoA (COG1785)
